3-deoxy-D-manno-octulosonate biosynthesis in Thiocystis violascens DSM 198

Class: Carbohydrate biosynthesis. Proteins placed by automatic annotation (unreviewed entries).

Sub-pathway: 3-deoxy-D-manno-octulosonate from D-ribulose 5-phosphate
Step 2 of 3: 3-deoxy-8-phosphooctulonate synthase (EC 2.5.1.55). Genes: kdsA (Thivi_3970, I3YFN7)
  D-arabinose 5-phosphate + phosphoenolpyruvate + H2O = 3-deoxy-alpha-D-manno-2-octulosonate-8-phosphate + phosphate [RHEA:14053]
